L-glutamate biosynthesis via GLT pathway in Nematostella vectensis

Class: Amino-acid biosynthesis. Proteins placed by automatic annotation (unreviewed entries).

Sub-pathway: L-glutamate from 2-oxoglutarate and L-glutamine (NAD(+) route)
Step 1 of 1: glutamate synthase (NADH) (EC 1.4.1.14). Genes: NEMVEDRAFT_v1g168875 (A7SC78)
  2 L-glutamate + NAD(+) = L-glutamine + 2-oxoglutarate + NADH + H(+) [RHEA:13753]
